AGORA2 Bacteroides propionicifaciens DSM 19291 JCM 14649: Reactions with no subsystem
Organism: Bacteroides propionicifaciens DSM 19291 JCM 14649
9 reactions and 3 genes.

reaction | equation | compartment | EC | gene rule | PMID
ATP synthase (four protons for one ATP), periplasmatic | ADP [cytosol] + 4 H+ [periplasm] + phosphate [cytosol] → ATP [cytosol] + H2O [cytosol] + 3 H+ [cytosol] | several | - | - | -
cytochrome oxidase bd (ubiquinol-8: 2 protons), periplasmatic | 2 H+ [cytosol] + 0.5 O2 [cytosol] + Ubiquinol-8 [cytosol] → H2O [cytosol] + 2 H+ [periplasm] + Ubiquinone-8 [cytosol] | several | - | - | -
hydrogen:ferredoxin oxidoreductase | Reduced ferredoxin → Oxidized ferredoxin + Hydrogen | cytosol | 1.12.7.2 | - | -
hydrogenase (ubiquinone-8: 2 protons), periplasmatic | Hydrogen [cytosol] + 2 H+ [cytosol] + Ubiquinone-8 [cytosol] → 2 H+ [periplasm] + Ubiquinol-8 [cytosol] | several | - | - | -
NADH dehydrogenase (ubiquinone-8 ) | H+ + NADH + Ubiquinone-8 → NAD+ + Ubiquinol-8 | cytosol | 1.6.5.3 | JCM14649_RS01960 or JCM14649_RS12060 or JCM14649_RS12065 | -
NADH dehydrogenase (demethylmenaquinone-8 & 0 protons) | 2-Demethylmenaquinone 8 + H+ + NADH → 2-Demethylmenaquinol 8 + NAD+ | cytosol | 1.6.5.3 | JCM14649_RS01960 or JCM14649_RS12060 or JCM14649_RS12065 | -
cytochrome oxidase bd (menaquinol-8: 2 protons), periplasmatic | 2 H+ [cytosol] + Menaquinol 8 [cytosol] + 0.5 O2 [cytosol] → H2O [cytosol] + 2 H+ [periplasm] + Menaquinone 8 [cytosol] | several | - | - | -
NADH dehydrogenase (menaquinone-8 & 0 protons) | H+ + Menaquinone 8 + NADH → Menaquinol 8 + NAD+ | cytosol | 1.6.5.3 | JCM14649_RS01960 or JCM14649_RS12060 or JCM14649_RS12065 | -
bio1 | 0.0030965 10-Formyltetrahydrofolate + 0.0030965 2-Demethylmenaquinone 8 + 0.0030965 5-Methyltetrahydrofolate + 0.0030965 acyl carrier protein + 0.025011 Peptidoglycan polymer (n subunits) + 0.0030965 Adenosylcobalamin + 0.42793 L-alanine + 0.0030965 S-Adenosyl-L-methionine + 0.2467 L-arginine + 0.20083 L-asparagine + 0.20083 L-aspartate + 40.1102 ATP + 0.0030965 calcium(2+) + 0.0030965 Chloride + 0.010648 cardiolipin (tetraoctadecanoyl, n-C18:0) + 0.010648 cardiolipin (14-methyl-hexadecanoyl, anteiso-C17) + 0.010648 cardiolipin (15-methyl-hexadecanoyl, iso-C17) + 0.0030965 CoA + 0.0030965 Co2+ + 0.025011 core oligosaccharide lipid A + 0.084104 CTP + 0.0030965 Cu2+ + 0.076147 L-cysteine + 0.019868 dATP + 0.012177 dCTP + 0.012177 dGTP + DNA replication + 0.02504 dTDP-L-rhamnose + 0.019868 dTTP + 0.0030965 FAD + 0.0030965 Fe2+ + 0.0030965 Fe3+ + 0.21909 L-glutamine + 0.21909 L-glutamate + 0.50987 Glycine + 0.0030965 Reduced glutathione + 0.13541 GTP + 35.5403 H2O + 0.079264 L-histidine + 0.2418 L-isoleucine + 0.0030965 potassium + 0.02504 KDO(2)-lipid IV(A) with laurate + 0.37539 L-leucine + 0.28544 L-lysine + 0.1278 L-methionine + 0.0030965 magnesium + 0.0030965 Mn2+ + 0.0030965 Menaquinone 8 + 0.0030965 NAD+ + 0.0030965 NADP+ + 0.010648 phosphatidylethanolamine (dioctadecanoyl, n-C18:0) + 0.010648 Phosphatidylethanolamine (14-methyl-hexadecanoyl, anteiso-C17) + 0.010648 Phosphatidylethanolamine (15-methyl-hexadecanoyl, iso-C17) + 0.010648 Phosphatidylglycerol (dioctadecanoyl, n-C18:0) + 0.010648 Phosphatidylglycerol (14-methyl-hexadecanoyl, anteiso-C17) + 0.010648 Phosphatidylglycerol (15-methyl-hexadecanoyl, iso-C17) + 0.15452 L-phenylalanine + 0.0030965 Protoheme + 0.18435 L-proline + Protein biosynthesis + 0.0030965 Putrescine + 0.0030965 Pyridoxal 5-phosphate + 0.0030965 Ubiquinone-8 + 0.0030965 Riboflavin + RNA transcription + 0.17946 L-serine + 0.0030965 Siroheme + 0.0030965 sulfate + 0.0030965 Spermidine + 0.0030965 5,6,7,8-Tetrahydrofolate + 0.0030965 Thiamine diphosphate + 0.21107 L-threonine + 0.047202 L-tryptophan + 0.12068 L-tyrosine + 0.025011 Undecaprenyl diphosphate + 0.090832 UTP + 0.35223 L-valine + 0.0030965 Zinc → 0.025011 Peptidoglycan polymer (n-1 subunits) + 40 ADP + 0.0030965 apoprotein + Produced biomass + 0.0030965 Cobinamide + 0.0030965 5,6-Dimethylbenzimidazole + 40 H+ + 39.9969 phosphate + 0.48461 Diphosphate | cytosol | - | - | -